KDO(2)-lipid A biosynthesis in Vibrio xiamenensis

Class: Glycolipid biosynthesis. Proteins placed by automatic annotation (unreviewed entries).

Sub-pathway: KDO(2)-lipid A from CMP-3-deoxy-D-manno-octulosonate and lipid IV(A)
Step 3 of 4: Kdo2-lipid IVA acyltransferase (EC 2.3.1.241). Genes: lpxL (SAMN04488136_12770, A0A1G8EZQ1)
  an alpha-Kdo-(2->4)-alpha-Kdo-(2->6)-lipid IVA + a fatty acyl-[ACP] = an alpha-Kdo-(2->4)-alpha-Kdo-(2->6)-(acyl)-lipid IVA + holo-[ACP] [RHEA:69396]
Step 4 of 4: acyl-Kdo2-lipid IVA acyltransferase (EC 2.3.1.243). Genes: lpxM (SAMN04488136_12751, A0A1G8EYJ2)
  an alpha-Kdo-(2->4)-alpha-Kdo-(2->6)-(acyl)-lipid IVA + a fatty acyl-[ACP] = an alpha-Kdo-(2->4)-alpha-Kdo-(2->6)-lipid A + holo-[ACP] [RHEA:69400]

Not placed at a step:
Other members. Genes: acpP (SAMN04488136_14324, A0A1G8H0R5)
